3-deoxy-D-manno-octulosonate biosynthesis in Corallococcus llansteffanensis

Class: Carbohydrate biosynthesis. Proteins placed by automatic annotation (unreviewed entries).

Sub-pathway: 3-deoxy-D-manno-octulosonate from D-ribulose 5-phosphate
Step 2 of 3: 3-deoxy-8-phosphooctulonate synthase (EC 2.5.1.55). Genes: D7V93_25870 (A0A3A8PNS0)
  D-arabinose 5-phosphate + phosphoenolpyruvate + H2O = 3-deoxy-alpha-D-manno-2-octulosonate-8-phosphate + phosphate [RHEA:14053]
